# tafa4
Organism: Xenopus tropicalis

Receptors in cell-cell communication lists:
1. cmklr1: listed by ConnectomeDB2025; inferred from the human pair; PMID 25109685
2. nrxn1: listed by ConnectomeDB2025; inferred from the human pair; PMID 32706374